One subsystem of Gut microbiome atlas model msp_1386, a genome-scale metabolic model of unclassified Ruminococcaceae (metagenomic species pangenome msp_1386): 6 reactions.
The model file names no subsystems; reactions are grouped by the subsystem or pathway that their identifiers have in BiGG, VMH, KEGG or MetaCyc, so a group may be only a fragment of its pathway.

- PRPP + 5-FU -> PPi + 5-Fluorouridine monophosphate in the cytosol. 5-fluorouridine monophosphate:diphosphate (EC 2.4.2.10), no gene assigned.
- PRPP + Mercaptopurine <-> PPi + 6-Thioinosine 5'-monophosphate in the cytosol. 6-thioinosine 5'-monophosphate:diphosphate (EC 2.4.2.8), no gene assigned.
- H2O + NAD + 6-Thioinosine 5'-monophosphate <-> NADH + H+ + 6-Thioxanthine 5'-monophosphate in the cytosol. 6-thioinosine 5'-monophosphate:NAD+ oxidoreductase (EC 1.1.1.205), no gene assigned.
- PRPP + 6-Methylmercaptopurine -> PPi + 6-Methylthioinosine-5'-monophosphate in the cytosol. 6-methylthiopurine 5'-monophosphate ribonucleotide:diphosphate (EC 2.4.2.8), no gene assigned.
- PRPP + Thioguanine <-> PPi + 6-Thioguanosine monophosphate in the cytosol. 6-thioguanosine monophosphate:diphosphate (EC 2.4.2.8), no gene assigned.
- PPi + AMP + L-Glutamate + H+ + 6-Thioguanosine monophosphate -> H2O + ATP + L-Glutamine + 6-Thioxanthine 5'-monophosphate in the cytosol. 6-thioxanthine 5'-monophosphate:L-glutamine amido-ligase (EC 6.3.5.2), no gene assigned.

Subsystem: Drug metabolism - other enzymes